AGORA2 Prevotella melaninogenica D18: Glycolysis/gluconeogenesis
Organism: Prevotella melaninogenica D18
28 reactions and 37 genes.
Reactions are grouped by the subsystem they have in other AGORA2 strains.

1. Acetyl Coenzyme A Synthetase, EC 6.2.1.1
   Acetate + ATP + CoA => Acetyl-CoA + AMP + Diphosphate  (cytoplasm)
   Rhea 23179; KEGG R00235; MetaNetX MNXR95413

2. alpha-D-Hexose 1-phosphate 1,6-phosphomutase
   alpha-D-Hexose 1-phosphate <=> alpha-D-Hexose 6-phosphate  (cytoplasm)
   Genes: HMPREF0660_RS11175 or WP_004361345.1

3. Enolase, EC 4.2.1.11
   D-Glycerate 2-phosphate <=> H2O + Phosphoenolpyruvate  (cytoplasm)
   Genes: 575612.3.1987_3.peg
   Rhea 10167; KEGG R00658; MetaNetX MNXR97932

4. Pyruvate Kinase, EC 2.7.1.40
   ADP + H+ + Phosphoenolpyruvate => ATP + Pyruvate  (cytoplasm)
   Genes: 575612.3.1589_36.peg
   Rhea 18160; KEGG R00200; MetaNetX MNXR103371

5. Pyruvate,phosphate dikinase., EC 2.7.9.1
   ATP + phosphate + Pyruvate => AMP + H+ + Phosphoenolpyruvate + Diphosphate  (cytoplasm)
   Genes: WP_004360822.1 or HMPREF0660_RS08955
   MetaNetX MNXR4389

6. phosphoenolpyruvate synthase, EC 2.7.9.2
   ATP + H2O + Pyruvate => AMP + 2 H+ + Phosphoenolpyruvate + phosphate  (cytoplasm)
   Genes: HMPREF0660_RS12170 or WP_004361584.1
   MetaNetX MNXR4414

7. fructose-1-phosphate kinase, EC 2.7.1.56
   ATP + D-Fructose 1-phosphate => ADP + D-Fructose 1,6-bisphosphate + H+  (cytoplasm)
   Genes: HMPREF0660_RS08260 or WP_004360645.1
   MetaNetX MNXR2301

8. Fructose-Bisphosphate Aldolase, EC 4.1.2.13
   D-Fructose 1,6-bisphosphate <=> Dihydroxyacetone phosphate + Glyceraldehyde 3-phosphate  (cytoplasm)
   Genes: 575612.3.1365_5.peg
   Rhea 14732; KEGG R01068; MetaNetX MNXR99459

9. Triose-Phosphate Isomerase, EC 5.3.1.1
   Dihydroxyacetone phosphate <=> Glyceraldehyde 3-phosphate  (cytoplasm)
   Genes: 575612.3.1471_45.peg
   KEGG R01015; MetaNetX MNXR104918

10. Glyceraldehyde-3-Phosphate Dehydrogenase, EC 1.2.1.12, 1.2.1.59
   Glyceraldehyde 3-phosphate + NAD+ + phosphate <=> 3-Phospho-D-glyceroyl phosphate + H+ + NADH  (cytoplasm)
   Genes: 575612.3.2085_11.peg
   Rhea 10303; KEGG R01061; MetaNetX MNXR100040

11. Diphosphoglyceromutase, EC 5.4.2.4
   3-Phospho-D-glyceroyl phosphate <=> 2,3-bisphosphonato-D-glycerate(5-) + H+  (cytoplasm)
   Genes: HMPREF0660_RS05975
   MetaNetX MNXR97765

12. Phosphoglycerate Kinase, EC 2.7.2.3
   3-Phospho-D-glycerate + ATP <=> 3-Phospho-D-glyceroyl phosphate + ADP  (cytoplasm)
   Genes: 575612.3.799_30.peg
   Rhea 14804; KEGG R01512; MetaNetX MNXR102538

13. Fructose-Bisphosphatase, EC 3.1.3.11
   D-Fructose 1,6-bisphosphate + H2O => D-Fructose 6-phosphate + phosphate  (cytoplasm)
   Genes: 575612.3.1332_9.peg
   MetaNetX MNXR99465

14. beta-D-Glucose 6-phosphate ketol-isomerase, EC 5.3.1.9
   beta-D-glucose 6-phosphate <=> D-Fructose 6-phosphate  (cytoplasm)
   Genes: WP_004361347.1 or HMPREF0660_RS11180
   MetaNetX MNXR82946

15. Phosphofructokinase, EC 2.7.1.11
   ATP + D-Fructose 6-phosphate => ADP + D-Fructose 1,6-bisphosphate + H+  (cytoplasm)
   Genes: 575612.3.1606_22.peg
   MetaNetX MNXR102507

16. Pyrophosphate--fructose 6-phosphate 1-phosphotransferase, beta subunit (EC 2.7.1.90)
   D-Fructose 6-phosphate + Diphosphate => D-Fructose 1,6-bisphosphate + H+ + phosphate  (cytoplasm)
   Genes: 575612.3.718_26.peg
   MetaNetX MNXR83628

17. Glucose-6-Phosphate Isomerase, EC 5.3.1.9
   D-Glucose 6-phosphate <=> D-Fructose 6-phosphate  (cytoplasm)
   Genes: 575612.3.2135_27.peg
   MetaNetX MNXR102535

18. Glucose-1-phosphatase, EC 3.1.3.10
   D-Glucose 1-phosphate + H2O <=> D-glucose + phosphate  (cytoplasm)
   Genes: WP_004360242.1
   MetaNetX MNXR93648

19. aldose 1-epimerase (glucose), reversible, EC 5.1.3.3
   beta D-glucose <=> D-glucose  (cytoplasm)
   Genes: HMPREF0660_RS08270 or WP_004360536.1
   MetaNetX MNXR93728

20. Hexokinase (D-Glucose:ATP), EC 2.7.1.1, 2.7.1.2
   ATP + D-glucose => ADP + D-Glucose 6-phosphate + H+  (cytoplasm)
   Genes: HMPREF0660_RS10845 or WP_036886809.1
   Rhea 17828; KEGG R00299; MetaNetX MNXR100612

21. alpha-D-Glucose 6-phosphate ketol-isomerase, EC 5.3.1.9
   D-Glucose 6-phosphate <=> beta-D-glucose 6-phosphate  (cytoplasm)
   Genes: WP_004361347.1 or HMPREF0660_RS11180
   MetaNetX MNXR69084

22. phosphoglucomutase, EC 5.4.2.2
   beta D-Glucose 1-phosphate <=> beta-D-glucose 6-phosphate  (cytoplasm)
   Genes: HMPREF0660_RS11175 or WP_004361345.1 or WP_004361345.1 or HMPREF0660_RS11175
   MetaNetX MNXR6562

23. Phosphoglucomutase, EC 5.4.2.2, 5.4.2.5, 5.4.2.8
   D-Glucose 1-phosphate <=> D-Glucose 6-phosphate  (cytoplasm)
   Genes: WP_004359508.1 or HMPREF0660_RS03555 or HMPREF0660_RS11175 or WP_004361345.1
   KEGG R08639; MetaNetX MNXR102548

24. ATPD-glucose 6-phosphotransferase, EC 2.7.1.1
   ATP + beta D-glucose => ADP + beta-D-glucose 6-phosphate + H+  (cytoplasm)
   Genes: HMPREF0660_RS10845 or WP_036886809.1
   MetaNetX MNXR5673

25. pyruvate dehydrogenase (dihydrolipoamide dehydrogenase), EC 1.8.1.4
   dihydrolipoamide + NAD+ => H+ + lipoamide + NADH  (cytoplasm)
   Genes: HMPREF0660_RS04850
   MetaNetX MNXR55548

26. 3-Phospho-D-erythronate hydro-lyase
   3-Phospho-D-erythronate <=> H2O + Phosphoenol-4-deoxy-3-tetrulosonate  (cytoplasm)
   Genes: WP_004361363.1 or HMPREF0660_RS11220

27. Phosphofructokinase, EC 2.7.1.11
   ATP + D-Tagatose 6-phosphate => ADP + H+ + D-Tagatose 1,6-biphosphate  (cytoplasm)
   Genes: HMPREF0660_RS08330 or WP_013265475.1 or HMPREF0660_RS05250 or HMPREF0660_RS05255 or WP_004359799.1 or HMPREF0660_RS08260 or WP_004360645.1
   MetaNetX MNXR4173

28. Phosphoglycerate Mutase, EC 5.4.2.1, 5.4.2.11, 5.4.2.12
   D-Glycerate 2-phosphate <=> 3-Phospho-D-glycerate  (cytoplasm)
   Genes: 575612.3.1560_33.peg
   Rhea 15904; KEGG R01518; MetaNetX MNXR102547